Pathway: Homologous recombination - Thermaerobacillus caldiproteolyticus
KEGG pathway acai03440
Organism: Thermaerobacillus caldiproteolyticus (Prokaryotes > Bacteria > Bacilli > Thermaerobacillus)
Projected from a reference pathway through KEGG orthologs, so not all of it need apply to this organism.
Class: Genetic Information Processing > Replication and repair

Homologous recombination (HR) is essential for the accurate repair of DNA double-strand breaks (DSBs), potentially lethal lesions. HR takes place in the late S-G2 phase of the cell cycle and involves the generation of a single-stranded region of DNA, followed by strand invasion, formation of a Holliday junction, DNA synthesis using the intact strand as a template, branch migration and resolution. It is investigated that RecA/Rad51 family proteins play a central role. The breast cancer susceptibility protein Brca2 and the RecQ helicase BLM (Bloom syndrome mutated) are tumor suppressors that maintain genome integrity, at least in part, through HR.

Genes:
- recJ (ISX45_11145): single-stranded-DNA-specific exonuclease RecJ [K07462; EC 3.1.-.-]
- ssb (ISX45_14575): single-stranded DNA-binding protein [K03111]
- ssb (ISX45_15535): single-stranded DNA-binding protein [K03111]
- recF (ISX45_15640): DNA replication/repair protein RecF [K03629]
- recO (ISX45_10645): DNA repair protein RecO [K03584]
- recR (ISX45_15755): recombination protein RecR [K06187]
- polA (ISX45_11935): DNA polymerase I [K02335; EC 2.7.7.7]
- ruvA (ISX45_11200): Holliday junction branch migration protein RuvA [K03550]
- ruvB (ISX45_11195): Holliday junction branch migration DNA helicase RuvB [K03551; EC 5.6.2.4]
- recG (ISX45_03190): ATP-dependent DNA helicase RecG [K03655; EC 5.6.2.4]
- ISX45_15375: transcriptional regulator [K03655; EC 5.6.2.4]
- ISX45_11050: ATP-dependent RecD-like DNA helicase [K03581; EC 3.1.11.5]
- ISX45_12015: DNA polymerase III subunit alpha [K02337; EC 2.7.7.7]
- ISX45_03560: PolC-type DNA polymerase III [K03763; EC 2.7.7.7]
- dnaN (ISX45_15630): DNA polymerase III subunit beta [K02338; EC 2.7.7.7]
- dnaX (ISX45_15745): DNA polymerase III subunit gamma/tau [K02343; EC 2.7.7.7]
- holA (ISX45_10785): DNA polymerase III subunit delta [K02340; EC 2.7.7.7]
- holB (ISX45_15830): DNA polymerase III subunit delta' [K02341; EC 2.7.7.7]
- ISX45_08110: 3'-5' exonuclease [K02342; EC 2.7.7.7]
- priA (ISX45_03110): primosomal protein N' [K04066; EC 5.6.2.4]
